Purine nucleoside salvage in Maribellus luteus

Class: Purine metabolism. Proteins placed by automatic annotation (unreviewed entries).

Member: purine-nucleoside phosphorylase (EC 2.4.2.1). Genes: mtnP (D1614_03290, A0A399T3X0)
  a purine D-ribonucleoside + phosphate = a purine nucleobase + alpha-D-ribose 1-phosphate [RHEA:19805]
Other members. Genes: D1614_05560 (A0A399T180)
